MapMan bin: Protein homeostasis > autophagy > phagophore expansion > membrane shuttling > ATG9-2-18 membrane-recruiting complex > component ATG18
Species: Sequoiadendron giganteum
Database: MapMan bin assignment (PLAZA 5.0)
Identifier: 19.3.3.5.1.3
Parent bin: Protein homeostasis > autophagy > phagophore expansion > membrane shuttling > ATG9-2-18 membrane-recruiting complex

Genes assigned to this bin (10):
SEGI_02236, SEGI_08841, SEGI_11714, SEGI_15343, SEGI_18783, SEGI_18805, SEGI_23204, SEGI_29639, SEGI_33387, SEGI_41321
